Hypericibacter-adhaerens (paromita98/RECONSTRUCTION-OF-GENOME-SCALE-METABOLIC-MODEL): NADH to cytochrome bo oxidase electron transfer I
Organism: Hypericibacter adhaerens
3 reactions and 7 genes.

1. quinone reductase (rxn05747_c0), EC 1.6.5.2
   H+ + NADH + Menaquinone 7 => NAD + mql7  (cytosol)
   Genes: NZ_CP042582_1_1021902_1021303

2. NADH:ubiquinone oxidoreductase (rxn06108_c0), EC 1.6.5.9
   H+ + NADH + Q => NAD + QH2  (cytosol)
   Genes: (NZ_CP042582_1_209980_208742 or NZ_CP042582_1_2616439_2615303) and NZ_CP042582_1_2608149_2606884 and NZ_CP042582_1_2610258_2608333 and NZ_CP042582_1_2612794_2611769 and NZ_CP042582_1_2618575_2617184

3. quinone reductase (rxn08976_c0), EC 1.6.5.2
   H+ + NADH + 2-Demethylmenaquinone 8 => NAD + 2-Demethylmenaquinol 8  (cytosol)
   Genes: NZ_CP042582_1_1021902_1021303

Genes: NZ_CP042582_1_1021902_1021303, NZ_CP042582_1_209980_208742, NZ_CP042582_1_2616439_2615303, NZ_CP042582_1_2608149_2606884, NZ_CP042582_1_2610258_2608333, NZ_CP042582_1_2612794_2611769, NZ_CP042582_1_2618575_2617184